Organism: Homo sapiens

Components:
TNP2 (Nuclear transition protein 2, UniProt Q05952)
ZNF496 (Zinc finger protein 496, UniProt Q96IT1)
FAF1 (FAS-associated factor 1, UniProt Q9UNN5)

hu.MAP: huMAP3_08557.1
Evidence: machine learning method evidence used in automatic assertion (ECO:0008004)

Complex: Predicted complex FAF1-TNP2-ZNF496
Complex Portal accession: CPX-21709